# 2,3-Dihydroxybenzoate Biosynthesis (SMP0364711, PW370567)

Organism: Alistipes indistinctus YIT 12060
Category: Metabolite Pathway / Metabolic
Propagated by homology from SMP0000774

## Compounds and other labels in the diagram
(2S,3S)-2,3-dihydroxy-2,3-dihydrobenzoate; 2-Carboxymuconate; 2-Pyrocatechuic acid; Anthranilate synthase component 1; Chorismate; Hydrogen Ion; isochorismate; NAD; NADH; Oxygen; Pyruvic acid; Water

## Summary
2,3-Dihydroxybenzoate, also known as 2-pyrochatechuic acid or hypogallic acid, is a phenol compound found in bacteria that can be a component of siderophores. These are compounds that strongly bind iron molecules and allow them to be taken up and used by the bacteria in cases of iron scarcity. An example of a siderophore in E. coli is enterobactin, which can be produced from 2,3-dihydroxybenzoate as part of the enterobactin biosynthesis pathway. In this pathway, chorismate, which is the product of the chorismate biosynthesis pathway, is converted to isochorismate in a reaction catalyzed by isochorismate synthase. Following this, a water molecule is added to isochorismate by isochorismatase, which then removes a pyruvic acid molecule as a byproduct, and forms (2S, 3S)-2,3-dihydroxy-2,3-dihydrobenzoate. Finally, 2,3-dihydro-2,3-dihydroxybenzoate dehydrogenase catalyzes the dehydrogenation of (2S, 3S)-2,3-dihydroxy-2,3-dihydrobenzoate into 2-pyrocatechuric acid (2,3-dihydroxybenzoate), using NAD as a cofactor. 2-Pyrocatechuric acid can then be used as a part of the enterobactin biosynthesis pathway, or it can be converted to 2-carboxymuconate by blue copper oxidase cueO.